# Phenylalanine metabolism - Brenneria nigrifluens
KEGG pathway bng00360
Organism: Brenneria nigrifluens (Prokaryotes > Bacteria > Enterobacteria > Brenneria)
Genes are placed on KEGG's reference pathway by orthology. The organism may not use every step.
Class: Metabolism > Amino acid metabolism

Reactions
- Phenylacetic acid => Phenylacetyl-CoA. ATP + Phenylacetic acid + CoA <=> AMP + Diphosphate + Phenylacetyl-CoA (R02539, EC 6.2.1.30). Catalysed by phenylacetate-CoA ligase: EH206_14855.
- Phenyllactate <=> Phenylpyruvate. Phenyllactate + NAD+ <=> Phenylpyruvate + NADH + H+ (R01370, EC 1.1.1.237). Catalysed by hydroxycarboxylate dehydrogenase B: EH206_14470, EH206_12170.
- Phenylpyruvate <=> L-Phenylalanine. L-Phenylalanine + 2-Oxoglutarate <=> Phenylpyruvate + L-Glutamate (R00694, EC 2.6.1.1, 2.6.1.57, 2.6.1.9). Catalysed by aspartate aminotransferase: EH206_14745; aspartate aminotransferase: EH206_12775; histidinol-phosphate aminotransferase: hisC (EH206_18785), EH206_12920; aromatic-amino-acid transaminase: EH206_03850.
- D-Phenylalanine => Phenylpyruvate. D-Phenylalanine + H2O + Quinone <=> Phenylpyruvate + Ammonia + Hydroquinone (R01374, EC 1.4.5.1). Catalysed by D-amino-acid dehydrogenase: EH206_11375.
- Phenylacetaldehyde <=> Phenylacetic acid. Phenylacetaldehyde + NAD+ + H2O <=> Phenylacetic acid + NADH + H+ (R02536, EC 1.2.1.39). Catalysed by phenylacetaldehyde dehydrogenase: EH206_06095.
- D-Phenylalanine <=> Phenylpyruvate. D-Phenylalanine + 2-Oxoglutarate <=> Phenylpyruvate + D-Glutamate (R01582, EC 2.6.1.21). Catalysed by D-alanine transaminase: EH206_06555.
- 2-Phenylacetamide => Phenylacetic acid. 2-Phenylacetamide + H2O <=> Phenylacetic acid + Ammonia (R02540, EC 3.5.1.4). Catalysed by amidase: EH206_00610, EH206_06260, EH206_14960, EH206_04160.
- L-Phenylalanine => 2-Phenylacetamide. L-Phenylalanine + Oxygen <=> 2-Phenylacetamide + CO2 (R00698, EC 1.11.1.21). Catalysed by catalase-peroxidase: katG (EH206_22180).
- Phenyllactate <=> Phenylpyruvate. Phenyllactate + NADP+ <=> Phenylpyruvate + NADPH + H+ (R01371, EC 1.1.1.237). Catalysed by hydroxycarboxylate dehydrogenase B: EH206_14470, EH206_12170.

Compounds on the reference map, across all species
Pyruvate; Acetyl-CoA; Succinate; L-Phenylalanine; L-Tyrosine; Acetaldehyde; Succinyl-CoA; Fumarate; Phenylpyruvate; trans-Cinnamate; Benzoyl-CoA; Phenylacetyl-CoA; 2-Hydroxy-2,4-pentadienoate; Phenylacetaldehyde; 4-Hydroxyphenylacetate; 3-(2-Hydroxyphenyl)propanoate; trans-2-Hydroxycinnamate; alpha-Oxo-benzeneacetic acid; 3-Oxoadipyl-CoA; D-Phenylalanine; 2-Phenylacetamide; 2-Hydroxy-3-phenylpropenoate; N-Acetyl-L-phenylalanine; 4-Hydroxy-2-oxopentanoate; 3-(2,3-Dihydroxyphenyl)propanoate; Phenylacetylglutamine; 2-Hydroxy-6-oxonona-2,4-diene-1,9-dioate; Phenethylamine; 3-Hydroxyphenylacetate; Phenylacetylglycine; Phenyllactate; Phenylpropanoate; 2-Hydroxyphenylacetate; Phenylethyl alcohol; 2,6-Dihydroxyphenylacetate; Phenylacetic acid; 3-(3-Hydroxyphenyl)propanoic acid; cis-3-(Carboxy-ethyl)-3,5-cyclo-hexadiene-1,2-diol; trans-3-Hydroxycinnamate; cis-3-(3-Carboxyethenyl)-3,5-cyclohexadiene-1,2-diol; trans-2,3-Dihydroxycinnamate; 2-Hydroxy-6-ketononatrienedioate; 5-Carboxy-2-pentenoyl-CoA; (3S)-3-Hydroxyadipyl-CoA; Phenylglyoxylyl-CoA; 3-Oxo-5,6-dehydrosuberyl-CoA; 3-Oxo-5,6-dehydrosuberyl-CoA semialdehyde; 2-Oxepin-2(3H)-ylideneacetyl-CoA; 2-(1,2-Epoxy-1,2-dihydrophenyl)acetyl-CoA

Related pathways
- Glycolysis / Gluconeogenesis; Citrate cycle (TCA cycle); Tyrosine metabolism; Benzoate degradation; Phenylalanine, tyrosine and tryptophan biosynthesis; Styrene degradation
